Organism: Asparagus officinalis
Source: MapMan bin assignment (PLAZA 5.0)

Cryptochrome-mediated photoperception (17):
evm.TU.AsparagusV1_09.1462.V1.1 evm.TU.AsparagusV1_05.2246.V1.1 evm.TU.AsparagusV1_02.798.V1.1 evm.TU.AsparagusV1_02.1606.V1.1 evm.TU.AsparagusV1_03.235.V1.1 evm.TU.AsparagusV1_02.1522.V1.1 evm.TU.AsparagusV1_03.1038.V1.1 evm.TU.AsparagusV1_03.768.V1.1 evm.TU.AsparagusV1_01.2737.V1.1 evm.TU.AsparagusV1_01.43.V1.1 evm.TU.AsparagusV1_05.3002.V1.1 evm.TU.AsparagusV1_Unassigned.849.V1.1 evm.TU.AsparagusV1_09.45.V1.1 evm.TU.AsparagusV1_01.3639.V1.1 evm.TU.AsparagusV1_01.2944.V1.1 evm.TU.AsparagusV1_10.1947.V1.1 evm.TU.AsparagusV1_07.3861.V1.1

Phototropin-mediated photoperception (6):
evm.TU.AsparagusV1_02.1526.V1.1 evm.TU.AsparagusV1_03.1695.V1.1 evm.TU.AsparagusV1_03.3175.V1.1 evm.TU.AsparagusV1_05.1579.V1.1 evm.TU.AsparagusV1_08.2253.V1.1 evm.TU.AsparagusV1_08.3443.V1.1

Zeitlupe-mediated photoperception (5):
evm.TU.AsparagusV1_05.3491.V1.1 evm.TU.AsparagusV1_01.57.V1.1 evm.TU.AsparagusV1_06.794.V1.1 evm.TU.AsparagusV1_01.2220.V1.1 evm.TU.AsparagusV1_03.1576.V1.1

MapMan bin: External stimuli response > light > UV-A/blue light
Identifier: 26.1.2
Parent bin: External stimuli response > light
Child terms with annotated genes: External stimuli response > light > UV-A/blue light > cryptochrome-mediated photoperception (17); External stimuli response > light > UV-A/blue light > phototropin-mediated photoperception (6); External stimuli response > light > UV-A/blue light > zeitlupe-mediated photoperception (5)
